Acetyl-CoA biosynthesis in Virgibacillus indicus

Class: Metabolic intermediate biosynthesis. Proteins placed by automatic annotation (unreviewed entries).

Sub-pathway: acetyl-CoA from acetate
Step 1 of 2: acetate kinase (EC 2.7.2.1). Genes: ackA (CIL03_00805, A0A265NCI9)
  acetate + ATP = acetyl phosphate + ADP [RHEA:11352]
